One subsystem of EMBL GEMs Bartonella apis BBC0122, a genome-scale metabolic model of Bartonella apis BBC0122: 10 reactions and 17 genes.
The model file names no subsystems; reactions are grouped by the subsystem or pathway that their identifiers have in BiGG, VMH, KEGG or MetaCyc, so a group may be only a fragment of its pathway.

reaction | equation | compartment | EC | gene rule | PMID
Alanyl aminopeptidase (cys-gly) | Cys-Gly + H2O → L-Cysteine + Glycine | cytosol | 3.4.13.18 | WP_077990326.1 or WP_077991549.1 or WP_077991738.1 | -
Cysteine Desulfhydrase | L-Cysteine + H2O → Hydrogen sulfide + Ammonium + Pyruvate | cytosol | 4.4.1.8 | WP_077992219.1 | -
Cysteine synthase | O-Acetyl-L-serine + Hydrogen sulfide → Acetate + L-Cysteine + H+ | cytosol | 2.5.1.65 | WP_077990236.1 or WP_077990556.1 or WP_077992108.1 or WP_077993570.1 | -
Sulfate adenyltransferase | ATP + GTP + H2O + Sulfate → Adenosine 5'-phosphosulfate + GDP + Phosphate + Diphosphate | cytosol | 2.7.7.4 | WP_077991855.1 | -
Adenylyl-sulfate kinase | Adenosine 5'-phosphosulfate + ATP → ADP + H+ + 3'-Phosphoadenylyl sulfate | cytosol | 2.7.1.25 | WP_077993308.1 | -
Phosphoadenylyl-sulfate reductase (thioredoxin) | 3'-Phosphoadenylyl sulfate + Reduced thioredoxin → 2 H+ + Adenosine 3',5'-bisphosphate + Sulfite + Oxidized thioredoxin | cytosol | 1.8.4.8 | WP_077990394.1 | -
3',5'-bisphosphate nucleotidase | H2O + Adenosine 3',5'-bisphosphate → AMP + Phosphate | cytosol | 3.1.3.7 | WP_077990717.1 or WP_077991787.1 | -
Phosphoadenylyl-sulfate reductase (glutaredoxin) | Glutaredoxin (reduced) + 3'-Phosphoadenylyl sulfate → Glutaredoxin (oxidized) + 2 H+ + Adenosine 3',5'-bisphosphate + Sulfite | cytosol | 1.8.4.8 | WP_077992322.1 | -
Serine O-acetyltransferase | Acetyl-CoA + L-Serine ⇌ O-Acetyl-L-serine + CoA | cytosol | 2.3.1.30 | WP_077992094.1 or WP_077992332.1 | -
O-acetyl-L-serine sulfhydrylase | O-Acetyl-L-serine + Thiosulfate → Acetate + S-Sulfo-L-cysteine | cytosol | 2.5.1.47 | WP_077991025.1 | -

Genes: WP_077993308.1, WP_077990326.1, WP_077991549.1, WP_077991738.1, WP_077990717.1, WP_077991787.1, WP_077992219.1, WP_077990236.1, WP_077990556.1, WP_077992108.1, WP_077993570.1, WP_077990394.1, WP_077992322.1, WP_077991855.1, WP_077992094.1, WP_077992332.1, WP_077991025.1

Subsystem: Cysteine Metabolism